# Purine metabolism - Candidatus Wolbachia massiliensis
KEGG pathway wms00230
Organism: Candidatus Wolbachia massiliensis (Prokaryotes > Bacteria > Alphaproteobacteria > Wolbachia)
Projected from a reference pathway through KEGG orthologs, so not all of it need apply to this organism.
Only part of this genome's gene assignments is listed here.
Class: Metabolism > Nucleotide metabolism

[Guanine ribonucleotide biosynthesis, IMP => GDP,GTP (module M00050, complete in this genome)]
(1) IMP => Xanthosine 5'-phosphate. IMP + NAD+ + H2O <=> Xanthosine 5'-phosphate + NADH + H+ (R01130, EC 1.1.1.205). Catalysed by IMP dehydrogenase: guaB (ID128_00525), guaB (ID128_03190).
(2) Xanthosine 5'-phosphate => GMP. ATP + Xanthosine 5'-phosphate + Ammonia <=> AMP + Diphosphate + GMP (R01230, EC 6.3.5.2). Catalysed by GMP synthase (glutamine-hydrolysing): guaA (ID128_06150). Alternatively: ATP + Xanthosine 5'-phosphate + L-Glutamine + H2O <=> AMP + Diphosphate + GMP + L-Glutamate (R01231, EC 6.3.5.2). Catalysed by GMP synthase (glutamine-hydrolysing): guaA.
(3) GMP <=> GDP. ATP + GMP <=> ADP + GDP (R00332, EC 2.7.4.8). Catalysed by guanylate kinase: gmk (ID128_04645).
(4) GDP <=> GTP. ATP + GDP <=> ADP + GTP (R00330, EC 2.7.4.6). Catalysed by nucleoside-diphosphate kinase: ndk (ID128_04465).

[Further reactions]
  5-Phosphoribosylamine => 5'-Phosphoribosylglycinamide. ATP + 5-Phosphoribosylamine + Glycine <=> ADP + Orthophosphate + 5'-Phosphoribosylglycinamide (R04144, EC 6.3.4.13). Catalysed by phosphoribosylamine---glycine ligase: purD (ID128_03575).
  5-Carboxyamino-1-(5-phospho-D-ribosyl)imidazole <=> 1-(5-Phospho-D-ribosyl)-5-amino-4-imidazolecarboxylate (R07405, EC 5.4.99.18). Catalysed by 5-(carboxyamino)imidazole ribonucleotide mutase: purE (ID128_03565).
  1-(5'-Phosphoribosyl)-5-amino-4-imidazolecarboxamide => 1-(5'-Phosphoribosyl)-5-formamido-4-imidazolecarboxamide. 10-Formyltetrahydrofolate + 1-(5'-Phosphoribosyl)-5-amino-4-imidazolecarboxamide <=> Tetrahydrofolate + 1-(5'-Phosphoribosyl)-5-formamido-4-imidazolecarboxamide (R04560, EC 2.1.2.3). Catalysed by phosphoribosylaminoimidazolecarboxamide formyltransferase / IMP cyclohydrolase: purH (ID128_00655).
  1-(5'-Phosphoribosyl)-5-formamido-4-imidazolecarboxamide <=> IMP. IMP + H2O <=> 1-(5'-Phosphoribosyl)-5-formamido-4-imidazolecarboxamide (R01127, EC 3.5.4.10). Catalysed by phosphoribosylaminoimidazolecarboxamide formyltransferase / IMP cyclohydrolase: purH.
  IMP => Inosine. IMP + H2O <=> Inosine + Orthophosphate (R01126, EC 3.1.3.5). Catalysed by 5'/3'-nucleotidase: surE (ID128_05000).
  AMP => Adenosine. AMP + H2O <=> Adenosine + Orthophosphate (R00183, EC 3.1.3.5). Catalysed by 5'/3'-nucleotidase: surE.
  ADP <=> ATP. ATP + NDP <=> ADP + Nucleoside triphosphate (R00331, EC 2.7.4.6). Catalysed by nucleoside-diphosphate kinase: ndk.
  GMP => Guanosine. GMP + H2O <=> Guanosine + Orthophosphate (R01227, EC 3.1.3.5). Catalysed by 5'/3'-nucleotidase: surE.
  dADP <=> dATP. ATP + dADP <=> ADP + dATP (R01137, EC 2.7.4.6). Catalysed by nucleoside-diphosphate kinase: ndk.
  dAMP <=> Deoxyadenosine. dAMP + H2O <=> Deoxyadenosine + Orthophosphate (R02088, EC 3.1.3.5). Catalysed by 5'/3'-nucleotidase: surE.
  Xanthosine 5'-phosphate => Xanthosine. Xanthosine 5'-phosphate + H2O <=> Xanthosine + Orthophosphate (R02719, EC 3.1.3.5). Catalysed by 5'/3'-nucleotidase: surE.
  dGDP <=> dGTP. ATP + dGDP <=> ADP + dGTP (R01857, EC 2.7.4.6). Catalysed by nucleoside-diphosphate kinase: ndk.
  dGMP <=> Deoxyguanosine. dGMP + H2O <=> Deoxyguanosine + Orthophosphate (R01968, EC 3.1.3.5). Catalysed by 5'/3'-nucleotidase: surE.
  dGMP <=> dGDP. ATP + dGMP <=> ADP + dGDP (R02090, EC 2.7.4.8). Catalysed by guanylate kinase: gmk.
  dZMP => dZDP. dZMP + ATP <=> dZDP + ADP (R12852, EC 2.7.4.8). Catalysed by guanylate kinase: gmk.
  dZDP => dZTP. dZDP + ATP <=> dZTP + ADP (R12853, EC 2.7.4.6). Catalysed by nucleoside-diphosphate kinase: ndk.
  dGTP => Deoxyguanosine. dGTP + H2O <=> Deoxyguanosine + Triphosphate (R01856, EC 3.1.5.1). Catalysed by dGTPase: ID128_03445.
  IDP <=> ITP. ATP + IDP <=> ADP + ITP (R00722, EC 2.7.4.6). Catalysed by nucleoside-diphosphate kinase: ndk.
  dIDP <=> dITP. ATP + dIDP <=> ADP + dITP (R03530, EC 2.7.4.6). Catalysed by nucleoside-diphosphate kinase: ndk.
  3'-AMP => Adenosine. 3'-AMP + H2O <=> Adenosine + Orthophosphate (R01562, EC 3.1.3.6). Catalysed by 5'/3'-nucleotidase: surE.
  Guanosine 3'-phosphate => Guanosine. Guanosine 3'-phosphate + H2O <=> Guanosine + Orthophosphate (R02148, EC 3.1.3.6). Catalysed by 5'/3'-nucleotidase: surE.

[Modules complete in this genome]
  De novo purine biosynthesis, PRPP + glutamine => IMP (M00048)
  Adenine ribonucleotide biosynthesis, IMP => ADP,ATP (M00049)
  Guanine ribonucleotide biosynthesis, IMP => GDP,GTP (M00050)
